Riboflavin biosynthesis in Methylophaga muralis

Class: Cofactor biosynthesis. Proteins placed by automatic annotation (unreviewed entries).

Sub-pathway: 2-hydroxy-3-oxobutyl phosphate from D-ribulose 5-phosphate
Step 1 of 1: 3,4-dihydroxy-2-butanone-4-phosphate synthase (EC 4.1.99.12). Genes: ribBA (A9E74_01547, A0A1E3GRP0)
  D-ribulose 5-phosphate = (2S)-2-hydroxy-3-oxobutyl phosphate + formate + H(+) [RHEA:18457]

Sub-pathway: 5-amino-6-(D-ribitylamino)uracil from GTP
Step 2 of 4: diaminohydroxyphosphoribosylaminopyrimidine deaminase (EC 3.5.4.26); 5-amino-6-(5-phosphoribosylamino)uracil reductase (EC 1.1.1.193). Genes: ribD (A9E74_01545, A0A1E3GRM7)
  2,5-diamino-6-hydroxy-4-(5-phosphoribosylamino)-pyrimidine + H2O + H(+) = 5-amino-6-(5-phospho-D-ribosylamino)uracil + NH4(+) [RHEA:21868]
  5-amino-6-(5-phospho-D-ribitylamino)uracil + NADP(+) = 5-amino-6-(5-phospho-D-ribosylamino)uracil + NADPH + H(+) [RHEA:17845]

Sub-pathway: riboflavin from 2-hydroxy-3-oxobutyl phosphate and 5-amino-6-(D-ribitylamino)uracil
Step 1 of 2: 6,7-dimethyl-8-ribityllumazine synthase (EC 2.5.1.78). Genes: ribH (A9E74_02329, A0A1E3GPN7)
  (2S)-2-hydroxy-3-oxobutyl phosphate + 5-amino-6-(D-ribitylamino)uracil = 6,7-dimethyl-8-(1-D-ribityl)lumazine + phosphate + 2 H2O + H(+) [RHEA:26152]
